(+)-secoisolariciresinol diglucoside biosynthesis

Organism: Fragaria vesca subsp. Vesca
Source: Fvesca_vescaCyc enzyme list, placed on PMN pathways by enzyme name (computationally predicted pathway/genome database)

Steps:
1. UDP-α-D-glucose + (+)-secoisolariciresinol => (+)-secoisolariciresinol monoglucoside + UDP + H+ (EC 2.4.1.-; RXN-15442)
   enzyme: (+)-secoisolariciresinol glucosyltransferase, encoded by FvH4_2g17430, FvH4_2g03180, FvH4_2g03250, FvH4_2g03260, FvH4_2g03282, FvH4_2g03300
2. UDP-α-D-glucose + (+)-secoisolariciresinol monoglucoside => (+)-secoisolariciresinol diglucoside + UDP + H+ (EC 2.4.1.-; RXN-15443)
   enzyme: (+)-secoisolariciresinol monoglucoside glucosyltransferase, encoded by FvH4_2g17430, FvH4_2g03180, FvH4_2g03250, FvH4_2g03260, FvH4_2g03282, FvH4_2g03300

Genes (6): FvH4_2g17430, FvH4_2g03180, FvH4_2g03250, FvH4_2g03260, FvH4_2g03282, FvH4_2g03300

Identifier: PWY-7487
Pathway class: Glycosylation; Lignan Biosynthesis
Linked pathways: (+)-secoisolariciresinol -> matairesinol biosynthesis
Expected taxonomic range: Magnoliopsida
Expected taxonomic range: Magnoliopsida
References: PMID 19779640, 20003621, 22568875, 17870138, 18248594, 1956133, 21443631, 16415215, 24429845, 12162547, 15949826, 20514607, 24678929

Summary (from the reference record of this pathway):
Secoisolariciresinol diglucoside is an lignan glucoside mainly found in flax (Linum usutatissimum) or more specifically in flax seeds [PMID 19779640]. This lignan diglucoside is associated with numerous health benefits for humans due to its influence on hormone balance, antioxidant activity and effects on the activity of certain enzymes involved in lipid and glucose metabolism [PMID 20003621]. It is also a precursor to diversified lignans, e.g. the phytoestrogen enterolactol [PMID 24429845]. Glucosylation represents one of the key modifications in the biosynthesis of secondary metabolites and is often catalyzed by UDP-glucose dependent glucosyltransferases (UGT's) [PMID 21443631] which belong to the family 1 of the superfamily of glycosyltransferases [PMID 16415215]. The genome of flax appears to host about 137 UGT's [PMID 22568875] but only comparably few have been characterized and their molecular function confirmed (see podophyllotoxin glucosides metabolism, [PMID 17870138]; sesaminol glucoside biosynthesis, [PMID 18248594, 19561332]). The (+)-secoisolariciresinol diglucoside differs from other lignan di-, and triglucosides, for instance (+)-sesaminol 2-O-β-D-gentiobioside and (+)-sesaminol 2-O-β-D-gentiotrioside (see sesaminol glucoside biosynthesis) in structure and biosynthetic genesis. Whereas the sesaminol di- and triglucoside originate from (+)-pinoresinol (see matairesinol biosynthesis) via (+)-sesamin (see sesamin biosynthesis), (+)-secoisolariciresinol diglucoside stems from the (-) enatiomer, i.e. (-)-pinoresinol of the matairesinol biosynthesis pathway. Lignans show a high diversity, their biosynthesis is often enantiomer-specific [PMID 15949826, 20514607] and even differ between the various organs of a plant [PMID 12162547]. The formation of (+)-secoisolariciresinol diglucoside is realized by the consecutive glucosylation via (+)-secoisolariciresinol monoglucoside which is catalyzed in flax by the (+)-secoisolariciresinol glucosyltransferase [PMID 24678929].
